A KEGG organism pathway
Organism: Rhodobacteraceae bacterium SC52 (Prokaryotes > Bacteria > Alphaproteobacteria > unclassified Paracoccaceae)
Genes are placed on KEGG's reference pathway by orthology. The organism may not use every step.
Only part of this genome's gene assignments is listed here.

## Reactions
  L-Glutamate => L-Glutamyl 5-phosphate. ATP + L-Glutamate <=> ADP + L-Glutamyl 5-phosphate (R00239, EC 2.7.2.11). Catalysed by glutamate 5-kinase: G5B39_10895.
  L-Glutamyl 5-phosphate => L-Glutamate 5-semialdehyde. L-Glutamate 5-semialdehyde + Orthophosphate + NADP+ <=> L-Glutamyl 5-phosphate + NADPH + H+ (R03313, EC 1.2.1.41). Catalysed by glutamate-5-semialdehyde dehydrogenase: G5B39_10890.

This pathway is Carbapenem biosynthesis - Rhodobacteraceae bacterium SC52.
KEGG pathway faq00332
Class: Metabolism > Biosynthesis of other secondary metabolites
